# Arginine biosynthesis - Bifidobacterium choerinum
KEGG pathway bcho00220
Organism: Bifidobacterium choerinum (Prokaryotes > Bacteria > Actinomycetota > Bifidobacterium)
Genes are placed on KEGG's reference pathway by orthology. The organism may not use every step.
Class: Metabolism > Amino acid metabolism

[Ornithine biosynthesis, glutamate => ornithine (module M00028, complete in this genome)]
(1) L-Glutamate => N-Acetyl-L-glutamate. Acetyl-CoA + L-Glutamate <=> CoA + N-Acetyl-L-glutamate (R00259, EC 2.3.1.1). Catalysed by glutamate N-acetyltransferase / amino-acid N-acetyltransferase: BcFMB_05975; N-acetylglutamate synthase: BcFMB_06975.
(2) N-Acetyl-L-glutamate => N-Acetyl-L-glutamate 5-phosphate. ATP + N-Acetyl-L-glutamate <=> ADP + N-Acetyl-L-glutamate 5-phosphate (R02649, EC 2.7.2.8). Catalysed by acetylglutamate kinase: BcFMB_05980.
(3) N-Acetyl-L-glutamate 5-phosphate => N-Acetyl-L-glutamate 5-semialdehyde. N-Acetyl-L-glutamate 5-semialdehyde + Orthophosphate + NADP+ <=> N-Acetyl-L-glutamate 5-phosphate + NADPH + H+ (R03443, EC 1.2.1.38). Catalysed by N-acetyl-gamma-glutamyl-phosphate reductase: BcFMB_05970.
(4) N-Acetyl-L-glutamate 5-semialdehyde => N-Acetylornithine. N-Acetylornithine + 2-Oxoglutarate <=> N-Acetyl-L-glutamate 5-semialdehyde + L-Glutamate (R02283, EC 2.6.1.11). Catalysed by acetylornithine/N-succinyldiaminopimelate aminotransferase: BcFMB_05985.
(5) N-Acetylornithine <=> L-Ornithine. N-Acetylornithine + L-Glutamate <=> L-Ornithine + N-Acetyl-L-glutamate (R02282, EC 2.3.1.35). Catalysed by glutamate N-acetyltransferase / amino-acid N-acetyltransferase: BcFMB_05975.

[Arginine biosynthesis, ornithine => arginine (module M00844, complete in this genome)]
(1) Carbamoyl phosphate + L-Ornithine => L-Citrulline. Carbamoyl phosphate + L-Ornithine <=> Orthophosphate + L-Citrulline (R01398, EC 2.1.3.3). Catalysed by ornithine carbamoyltransferase: BcFMB_05990.
(2) L-Citrulline + L-Aspartate => N-(L-Arginino)succinate. ATP + L-Citrulline + L-Aspartate <=> AMP + Diphosphate + N-(L-Arginino)succinate (R01954, EC 6.3.4.5). Catalysed by argininosuccinate synthase: BcFMB_06000.
(3) N-(L-Arginino)succinate => L-Arginine + Fumarate. N-(L-Arginino)succinate <=> Fumarate + L-Arginine (R01086, EC 4.3.2.1). Catalysed by argininosuccinate lyase: BcFMB_06005.

[Ornithine-ammonia cycle (module M00978, partly present)]
(1) Ammonia => L-Glutamine. ATP + L-Glutamate + Ammonia <=> ADP + Orthophosphate + L-Glutamine (R00253, EC 6.3.1.2). Catalysed by glutamine synthetase: BcFMB_00225, BcFMB_05890.
(2) L-Glutamine => Carbamoyl phosphate. 2 ATP + L-Glutamine + HCO3- + H2O <=> 2 ADP + Orthophosphate + L-Glutamate + Carbamoyl phosphate (R00575, EC 6.3.5.5). Catalysed by carbamoyl-phosphate synthase large subunit: BcFMB_05530; carbamoyl-phosphate synthase small subunit: BcFMB_05525.
(3) Carbamoyl phosphate => L-Citrulline. Reaction R01398 (BcFMB_05990), as in step 1 of module M00844.
(4) L-Citrulline => N-(L-Arginino)succinate. Reaction R01954 (BcFMB_06000), as in step 2 of module M00844.
(5) N-(L-Arginino)succinate => L-Arginine. Reaction R01086 (BcFMB_06005), as in step 3 of module M00844.
(6) L-Arginine => CO2 + Ammonia. Reaction R13308. No gene is listed for this step.

[Further reactions]
  L-Glutamate <=> Ammonia. L-Glutamate + NADP+ + H2O <=> 2-Oxoglutarate + Ammonia + NADPH + H+ (R00248, EC 1.4.1.4). Catalysed by glutamate dehydrogenase (NADP+): BcFMB_02485.
  L-Glutamine => Ammonia. L-Glutamine + H2O <=> L-Glutamate + Ammonia (R00256, EC 6.3.5.5). Catalysed by carbamoyl-phosphate synthase large subunit: BcFMB_05530; carbamoyl-phosphate synthase small subunit: BcFMB_05525.
  2-Oxoglutarate => L-Glutamate. L-Alanine + 2-Oxoglutarate <=> Pyruvate + L-Glutamate (R00258, EC 2.6.1.2). Catalysed by alanine-synthesizing transaminase: BcFMB_07125.
  2-Oxoglutarate => L-Glutamate. L-Aspartate + 2-Oxoglutarate <=> Oxaloacetate + L-Glutamate (R00355, EC 2.6.1.1). Catalysed by aspartate aminotransferase: BcFMB_03900; aspartate aminotransferase: BcFMB_03610.

[Modules complete in this genome]
  Ornithine biosynthesis, glutamate => ornithine (M00028)
  Arginine biosynthesis, ornithine => arginine (M00844)
